RNA degradation - Collinsella stercoris
KEGG pathway cstc03018
Organism: Collinsella stercoris (Prokaryotes > Bacteria > Actinomycetota > Collinsella)
Genes are placed on KEGG's reference pathway by orthology. The organism may not use every step.
Class: Genetic Information Processing > Folding, sorting and degradation

## Genes
LK434_03740: polyribonucleotide nucleotidyltransferase [K00962; EC 2.7.7.8]
LK434_04450: DEAD/DEAH box helicase [K11927; EC 5.6.2.7]
LK434_04890: RNB domain-containing ribonuclease [K12573; EC 3.1.13.1]
LK434_07770: RecQ family ATP-dependent DNA helicase [K03654; EC 5.6.2.4]
rho (LK434_03855): transcription termination factor Rho [K03628]
rny (LK434_03505): ribonuclease Y [K18682; EC 3.1.-.-]
LK434_03550: ribonuclease J [K12574; EC 3.1.-.-]
dnaK (LK434_10070): molecular chaperone DnaK [K04043]
groL (LK434_06370): chaperonin GroEL [K04077; EC 5.6.1.7]
ppk1 (LK434_04345): polyphosphate kinase 1 [K00937; EC 2.7.4.1]
